Trehalose biosynthesis in Gillisella taibaishanensis

Class: Glycan biosynthesis. Proteins placed by automatic annotation (unreviewed entries).

Member: alpha,alpha-trehalose-phosphate synthase (UDP-forming) (EC 2.4.1.15). Genes: BJF91_06760 (A0A1Q9A8R4)
  D-glucose 6-phosphate + UDP-alpha-D-glucose = alpha,alpha-trehalose 6-phosphate + UDP + H(+) [RHEA:18889]
Member: trehalose-phosphatase (EC 3.1.3.12). Genes: BJF91_06765 (A0A1Q9A8M1)
  alpha,alpha-trehalose 6-phosphate + H2O = alpha,alpha-trehalose + phosphate [RHEA:23420]
Other members. Genes: BJF91_13615 (A0A1Q9A6X9)
